# Cell wall organisation > hemicellulose > heteromannan > biosynthesis > mannan synthase activities > mannan synthase (CSLA)

Organism: Glycine max
Source: MapMan bin assignment (PLAZA 5.0)

Genes assigned to this bin (11):
LOC100782380, LOC100782772, LOC100788761, LOC100791645, LOC100796175, LOC100797453, LOC100802752, LOC100808118, LOC100810016, LOC100814280, LOC100817298

Identifier: 21.2.3.1.1.1
Parent bin: Cell wall organisation > hemicellulose > heteromannan > biosynthesis > mannan synthase activities
